FMN biosynthesis in Anser brachyrhynchus

Class: Cofactor biosynthesis. Proteins placed by automatic annotation (unreviewed entries).

Sub-pathway: FMN from riboflavin (ATP route)
Step 1 of 1: riboflavin kinase (EC 2.7.1.26). Genes: ENSABRG00000012046.1 (A0A8B9C4Q5)
  riboflavin + ATP = FMN + ADP + H(+) [RHEA:14357]

Not placed at a step:
Other members. Genes: ENSABRG00000016887.1 (A0A8B9CHB0)
